Organism: Phyllostachys edulis
Source: MapMan bin assignment (PLAZA 5.0)

Genes assigned to this bin (2):
- PH02Gene03248
- PH02Gene11322

MapMan bin: RNA biosynthesis > RNA polymerase II-dependent transcription > transcription elongation > ELONGATOR transcription elongation complex > component ELP3
Identifier: 15.3.5.2.3
Parent bin: RNA biosynthesis > RNA polymerase II-dependent transcription > transcription elongation > ELONGATOR transcription elongation complex
